Ethylene mediated signaling

Organism: Cynara cardunculus var. scolymus
Source: Plant Reactome R-CCD-5225756; GO: ethylene-activated signaling pathway (GO:0009873)

Inferred computationally, by protein orthology, from the curated rice pathway; names of forms and residue numbers follow that pathway's proteins.

Parent pathway: Ethylene biosynthesis and signaling

Steps:

Reaction 1: Transcription of OsETR2
Outputs: Homologues of OsETR2
Takes place in: nucleoplasm
Activated by: Homologues of OsERF1
Where:
  Homologues of OsETR2 = any of Ccrd_014245, Ccrd_006659, Ccrd_008295
  Homologues of OsERF1 = any of Ccrd_014045, Ccrd_005996

Members (5): Ccrd_005996, Ccrd_006659, Ccrd_008295, Ccrd_014045, Ccrd_014245